# Etfdh
Organism: Mus musculus (translated from human by orthology)
Evidence: text mining, prediction, high-throughput screens or automatic expansion of pathway diagrams; not curated as such by hand
Identifier: Q921G7
Protein name: Electron transfer flavoprotein-ubiquinone oxidoreductase, mitochondrial

Text-mined or predicted regulation:
1. Transcription factors without a cited paper, each regulates transcription of Etfdh: Atf4 [JASPAR, ReMap, DoRothEA confidence C]; Cebpa [ARACNe-GTEx, PAZAR, DoRothEA confidence D]; Cebpb, Gata1, Nrf1 [ENCODE-proximal]; Ctcf, Ets1, Fos, Hnf4a [PAZAR, DoRothEA confidence D]; Myc [RegNetwork, TRED, DoRothEA confidence D]